Threonine and Lysine Metabolism in Pontibacter ummariensis NKM1
Subsystem of EMBL GEMs Pontibacter ummariensis NKM1, a genome-scale metabolic model of Pontibacter ummariensis NKM1. It holds 13 reactions and 17 genes.
The model file names no subsystems; reactions are grouped by the subsystem or pathway that their identifiers have in BiGG, VMH, KEGG or MetaCyc, so a group may be only a fragment of its pathway.

reaction | equation | compartment | EC | gene rule | PMID
ASPK: Aspartate kinase | L-Aspartate + ATP <=> 4-Phospho-L-aspartate + ADP | cytosol | 2.7.2.4 | WP_089319127.1 or WP_089319130.1 or WP_089321137.1 | -
ASAD: Aspartate-semialdehyde dehydrogenase | L-Aspartate 4-semialdehyde + NADP+ + Phosphate <=> 4-Phospho-L-aspartate + H+ + NADPH | cytosol | 1.2.1.11 | WP_089319972.1 | -
ATHRDHr: L-allo-threonine dehydrogenase | L-Allo-threonine + NADP+ <=> L-2-Amino-3-oxobutanoate + H+ + NADPH | cytosol | 1.1.1.381 | WP_089318227.1 or WP_089318746.1 | -
HSDy: Homoserine dehydrogenase (NADPH) | L-Homoserine + NADP+ <=> L-Aspartate 4-semialdehyde + H+ + NADPH | cytosol | 1.1.1.3 | WP_089319130.1 or WP_089321134.1 | -
DHDPS: Dihydrodipicolinate synthase | L-Aspartate 4-semialdehyde + Pyruvate => 2,3-Dihydrodipicolinate + H+ + 2 H2O | cytosol | - | WP_089319150.1 | -
DHDPRy: Dihydrodipicolinate reductase (NADPH) | 2,3-Dihydrodipicolinate + H+ + NADPH => NADP+ + 2,3,4,5-Tetrahydrodipicolinate | cytosol | 1.3.1.26 | WP_089319164.1 | -
THDPS: Tetrahydrodipicolinate succinylase | H2O + Succinyl-CoA + 2,3,4,5-Tetrahydrodipicolinate => CoA + N-Succinyl-2-L-amino-6-oxoheptanedioate | cytosol | 2.3.1.117 | WP_089318811.1 or WP_089319375.1 | -
SDPTA: Succinyldiaminopimelate transaminase | 2-Oxoglutarate + N-Succinyl-LL-2,6-diaminoheptanedioate <=> L-Glutamate + N-Succinyl-2-L-amino-6-oxoheptanedioate | cytosol | 2.6.1.17 | WP_089319049.1 | -
HSK: Homoserine kinase | ATP + L-Homoserine => ADP + H+ + O-Phospho-L-homoserine | cytosol | 2.7.1.39 | - | -
THRS: Threonine synthase | H2O + O-Phospho-L-homoserine => Phosphate + L-Threonine | cytosol | 4.2.3.1 | WP_089319129.1 | -
SDPDS: Succinyl-diaminopimelate desuccinylase | H2O + N-Succinyl-LL-2,6-diaminoheptanedioate => LL-2,6-Diaminoheptanedioate + Succinate | cytosol | 3.5.1.18 | WP_089317659.1 or WP_089317696.1 | -
DAPE: Diaminopimelate epimerase | LL-2,6-Diaminoheptanedioate <=> Meso-2,6-Diaminoheptanedioate | cytosol | 5.1.1.7 | WP_089317187.1 | -
DAPDC: Diaminopimelate decarboxylase | Meso-2,6-Diaminoheptanedioate + H+ => CO2 + L-Lysine | cytosol | 4.1.1.20 | WP_089321136.1 | -

Genes: WP_089319972.1, WP_089319127.1, WP_089319130.1, WP_089321137.1, WP_089318227.1, WP_089318746.1, WP_089321136.1, WP_089317187.1, WP_089319164.1, WP_089319150.1, WP_089321134.1, WP_089317659.1, WP_089317696.1, WP_089319049.1, WP_089318811.1, WP_089319375.1, WP_089319129.1